Organism: Cognatundibacterium oligocarboniphilum. Proteins placed by automatic annotation (unreviewed entries).

Sub-pathway: CMP-3-deoxy-D-manno-octulosonate from 3-deoxy-D-manno-octulosonate and CTP
Step 1 of 1: 3-deoxy-manno-octulosonate cytidylyltransferase (EC 2.7.7.38). Genes: kdsB (HV832_05215, A0A850QM87)
  3-deoxy-alpha-D-manno-oct-2-ulosonate + CTP = CMP-3-deoxy-beta-D-manno-octulosonate + diphosphate [RHEA:23448]

Pathway: CMP-3-deoxy-D-manno-octulosonate biosynthesis (nucleotide-sugar biosynthesis) in Cognatundibacterium oligocarboniphilum.
